One subsystem of Gut microbiome atlas model msp_0056, a genome-scale metabolic model of unclassified Lachnoclostridium (metagenomic species pangenome msp_0056): 21 reactions.
The model file names no subsystems; reactions are grouped by the subsystem or pathway that their identifiers have in BiGG, VMH, KEGG or MetaCyc, so a group may be only a fragment of its pathway.

reaction | equation | compartment | EC | gene rule | PMID
NAD+ phosphohydrolase | H2O + NAD → AMP + Nicotinamide ribonucleotide | cytosol | 3.6.1.22, 3.6.1.9 | - | -
ATP:nicotinamide-nucleotide adenylyltransferase | ATP + Nicotinamide ribonucleotide ⇌ NAD + PPi | cytosol | 2.7.7.1, 2.7.7.18 | - | -
Nicotinamide-D-ribonucleotide amidohydrolase | H2O + Nicotinamide ribonucleotide → NH3 + Nicotinate ribonucleotide | cytosol | 3.5.1.42 | - | -
Nicotinate D-ribonucleotide:pyrophosphate phosphoribosyltransferase | PPi + Nicotinate ribonucleotide ⇌ H+ + PRPP + Niacin | cytosol | 2.4.2.11 | - | -
Nicotinate D-ribonucleoside:orthophosphate ribosyltransferase | Phosphate + Nicotinate D-ribonucleoside ⇌ Niacin + Ribose 1-phosphate | cytosol | 2.4.2.1 | - | -
N-Ribosylnicotinamide:orthophosphate ribosyltransferase | Phosphate + N-Ribosylnicotinamide ⇌ Nicotinamide + Ribose 1-phosphate | cytosol | 2.4.2.1 | - | -
Nicotinamide amidohydrolase | H2O + Nicotinamide → NH3 + Niacin | cytosol | 3.5.1.19 | - | -
ATP:nicotinamide-nucleotide adenylyltransferase | ATP + Nicotinate ribonucleotide ⇌ PPi + Deamido-NAD | cytosol | 2.7.7.1, 2.7.7.18 | - | -
Deamido-NAD+:L-glutamine amido-ligase (AMP-forming) | H2O + ATP + L-Glutamine + Deamido-NAD → NAD + PPi + AMP + L-Glutamate | cytosol | 6.3.5.1 | - | -
Deamino-NAD+ nucleotidohydrolase | H2O + Deamido-NAD → AMP + Nicotinate ribonucleotide | cytosol | 3.6.1.9, 3.6.1.22 | - | -
Nicotinate D-ribonucleotide phosphohydrolase | H2O + Nicotinate ribonucleotide → Phosphate + H+ + Nicotinate D-ribonucleoside | cytosol | 3.1.3.5 | - | -
Nicotinamide ribonucleotide phosphohydrolase | H2O + Nicotinamide ribonucleotide → Phosphate + H+ + N-Ribosylnicotinamide | cytosol | 3.1.3.5 | - | -
N-Ribosylnicotinamide ribohydrolase | H2O + N-Ribosylnicotinamide → H+ + D-Ribose + Nicotinamide | cytosol | 3.2.2.1 | - | -
ATP:NAD+ 2'-phosphotransferase | ATP + NAD → NADP + ADP | cytosol | 2.7.1.23 | - | -
L-aspartate oxidase | O2 + L-Aspartate → H2O2 + H+ + Iminoaspartate | cytosol | 1.4.3.16 | - | -
quinolinate synthase | Glycerone-phosphate + Iminoaspartate → 2 H2O + Phosphate + H+ + Quinolinate | cytosol | 2.5.1.72 | - | -
2,3-Dimethylmalate pyruvate-lyase | 2,3-Dimethylmalate → Pyruvate + Propionate | cytosol | 4.1.3.32 | - | -
nicotinate:NADP+ 6-oxidoreductase (hydroxylating) | NADPH + H+ + 6-Hydroxynicotinate → H2O + NADP + Niacin | cytosol | 1.17.1.5 | - | -
Pyrazinamidase | H2O + Maleamate → NH3 + Maleate | cytosol | 3.5.1.- | - | -
L-aspartate:NADP+ oxidoreductase (deaminating) | NADP + L-Aspartate → NADPH + 2 H+ + Iminoaspartate | cytosol | 1.4.1.21 | - | -
L-aspartate:NAD+ oxidoreductase (deaminating) | NAD + L-Aspartate → NADH + 2 H+ + Iminoaspartate | cytosol | 1.4.1.21 | - | -

Subsystem: Nicotinate and nicotinamide metabolism